One subsystem of EMBL GEMs Jannaschia seosinensis CECT 7799, a genome-scale metabolic model of Jannaschia seosinensis CECT 7799: 4 reactions and 5 genes.
The model file names no subsystems; reactions are grouped by the subsystem or pathway that their identifiers have in BiGG, VMH, KEGG or MetaCyc, so a group may be only a fragment of its pathway.

1. L-alanine dehydrogenase, EC 1.4.1.1
   L-Alanine + H2O + NAD+ -> H+ + NADH + Ammonium + Pyruvate  (cytosol)
   Genes: WP_055662064.1

2. Carboxyspermidine dehydrogenase, EC 1.5.1.43
   L-Aspartate 4-semialdehyde + H+ + NADPH + Putrescine -> H2O + NADP+ + Carboxyspermidine  (cytosol)
   Genes: WP_055664091.1

3. Carboxynorspermidine decarboxylase, EC 4.1.1.96
   H+ + Carboxyspermidine -> CO2 + Spermidine  (cytosol)
   Genes: WP_055664093.1

4. Ornithine transacetylase, EC 2.3.1.35
   N2-Acetyl-L-ornithine + L-Glutamate <-> N-Acetyl-L-glutamate + Ornithine  (cytosol)
   Genes: WP_055662819.1 or WP_083480206.1

Genes: WP_055662064.1, WP_055664093.1, WP_055664091.1, WP_055662819.1, WP_083480206.1

Subsystem: Amino Acid Metabolism